Pathway: Sulfur relay system - Neisseria lactamica
KEGG pathway nla04122
Organism: Neisseria lactamica (Prokaryotes > Bacteria > Betaproteobacteria > Neisseria)
The steps and any description are KEGG's general ones. This genome's genes are matched to them by orthology.
Class: Genetic Information Processing > Folding, sorting and degradation

[Interactions and regulation (reference wiring, genes placed by orthology)]
  NLA_12250 [iscS] activates NLA_15610 [tusA].
  NLA_12250 [iscS] activates thiF.

[Genes]
  NLA_12250: NifS-like aminotransferase [K04487; EC 2.8.1.7]
  NLA_15610: conserved hypothetical protein [K04085; EC 2.8.1.-]
  trmU (NLA_7270): tRNA(5-methylaminomethyl-2-thiouridylate)-methy lt ransferase [K00566; EC 2.8.1.13]
  thiF (NLA_2610): ThiF protein [K21029; EC 2.7.7.80]
  thiS (NLA_2500): thiamine biosynthesis protein ThiS [K03154]
